Fructose and mannose metabolism in Rhinopithecus roxellana
Subsystem of 61622 (GEMsforTrophicLevels), a genome-scale metabolic model of Rhinopithecus roxellana. It holds 23 reactions and 37 genes.

1. HMR_0454, EC 2.7.1.28
   ATP + glyceraldehyde => ADP + GAP + H+  (cytosol)
   Evidence: PMID 12125098

2. HMR_4315, EC 1.1.1.14
   D-glucitol + NAD+ <=> fructose + H+ + NADH  (cytosol)
   Genes: SORD

3. HMR_4310, EC 2.7.1.3
   ATP + fructose => ADP + fructose-1-phosphate + H+  (cytosol)
   Genes: KHK
   Evidence: PMID 2996495, 7833921

4. HMR_4318, EC 2.7.1.-
   ATP + fructose => ADP + fructose-3-phosphate + H+  (cytosol)
   Genes: FGGY or ENSRROG00000028885 or NOL9 or FN3KRP or FAM20B

5. HMR_4319, EC 2.7.1.1
   ATP + fructose => ADP + fructose-6-phosphate + H+  (cytosol)
   Genes: HK1 or HK2 or HKDC1 or HK3
   Evidence: PMID 16906315, 7061426, 7150652, 8717435

6. HMR_4297, EC 2.7.1.105
   ATP + fructose-6-phosphate => ADP + fructose-2,6-bisphosphate + H+  (cytosol)
   Genes: PFKFB4 or PFKFB3 or PFKFB2 or PFKFB1
   Evidence: PMID 7506254, 7688733

7. HMR_4706, EC 3.1.3.46, 3.1.3.11
   fructose-2,6-bisphosphate + H2O => fructose-6-phosphate + Pi  (cytosol)
   Genes: PFKFB4 or PFKFB3 or PFKFB2 or PFKFB1 or TIGAR or DLX4
   Evidence: PMID 11245921, 12379646, 15170386, 15581487, 16316985, 2837207

8. HMR_4383, EC 5.3.1.8
   fructose-6-phosphate <=> mannose-6-phosphate  (cytosol)
   Genes: MPI
   Evidence: PMID 10571009, 12231825, 15033941, 2085314, 7702210, 8381960

9. HMR_4385, EC 5.4.2.8
   mannose-6-phosphate => mannose-1-phosphate  (cytosol)
   Genes: PMM1 or ENSRROG00000033728 or PMM2
   Evidence: PMID 10593562, 12889654, 15361947

10. HMR_4320, EC 2.7.1.-
   ATP + mannose-1-phosphate => ADP + D-mannose-1,6-bisphosphate + H+  (cytosol)
   Genes: FGGY or ENSRROG00000028885 or NOL9 or FN3KRP or FAM20B
   Evidence: PMID 10085245

11. HMR_4386, EC 2.7.7.22, 2.7.7.13
   GDP + H+ + mannose-1-phosphate => GDP-mannose + Pi  (cytosol)
   Genes: RNF123 or GMPPB or ENSRROG00000019923 or GMPPA
   Evidence: PMID 13876695

12. HMR_4399, EC 4.2.1.47
   GDP-mannose => GDP-4-dehydro-6-deoxy-D-mannose + H2O  (cytosol)
   Genes: GMDS
   Evidence: PMID 9893952

13. HMR_4400, EC 1.1.1.271
   GDP-4-dehydro-6-deoxy-D-mannose + H+ + NADH => GDP-L-fucose + NAD+  (cytosol)
   Genes: GFUS
   Evidence: PMID 10410995, 2428310, 9603974

14. HMR_4401, EC 2.7.7.30
   GDP-L-fucose + PPi <=> GTP + H+ + L-fucose-1-phosphate  (cytosol)
   Genes: FPGT or LOC104676323
   Evidence: PMID 5646162, 6251080

15. HMR_4402, EC 2.7.1.52
   6-deoxy-L-galactose + ATP <=> ADP + H+ + L-fucose-1-phosphate  (cytosol)
   Genes: FCSK
   Evidence: PMID 12056818, 12413479

16. HMR_8768, EC 1.1.1.271
   GDP-4-dehydro-6-deoxy-D-mannose + H+ + NADPH => GDP-L-fucose + NADP+  (cytosol)
   Genes: GFUS

17. HMR_4387, EC 2.7.7.13
   GTP + H+ + mannose-1-phosphate => GDP-mannose + PPi  (cytosol)
   Genes: GMPPB or ENSRROG00000019923 or GMPPA
   Evidence: PMID 10025667, 8549746, 9451026

18. HMR_4316, EC 1.1.1.21
   D-glucitol + NADP+ <=> glucose + H+ + NADPH  (cytosol)
   Genes: AKR1B1 or ENSRROG00000045739

19. Aldehyde Reductase (RE1342C), EC 1.1.1.21
   D-glucitol + NAD+ <=> glucose + H+ + NADH  (cytosol)
   Evidence: PMID 9537432

20. HMR_4317, EC 2.7.1.-
   ATP + D-glucitol => ADP + H+ + sorbitol-3-phosphate  (cytosol)
   Genes: FGGY or ENSRROG00000028885 or NOL9 or FN3KRP or FAM20B
   Evidence: PMID 2211634

21. HMR_4356, EC 4.1.2.13
   DHAP + glyceraldehyde => fructose-1-phosphate  (cytosol)
   Genes: ENSRROG00000009255 or ALDOB or ALDOC or LOC115895231 or ENSRROG00000043258
   Evidence: PMID 5114731, 5655259, 6054986

22. HMR_4403, EC 5.3.1.25
   6-deoxy-L-galactose => L-fuculose  (cytosol)
   Evidence: PMID 457669, 5050937

23. HMR_4490, EC 2.7.1.1
   ATP + mannose => ADP + H+ + mannose-6-phosphate  (cytosol)
   Genes: HK1 or HK2 or HKDC1 or HK3
   Evidence: PMID 16906315, 7061426, 7150652, 8717435

Genes: PFKFB4, PFKFB3, PFKFB2, PFKFB1, KHK, SORD, AKR1B1, ENSRROG00000045739, FGGY, ENSRROG00000028885, NOL9, FN3KRP, FAM20B, HK1, HK2, HKDC1, HK3, ENSRROG00000009255, ALDOB, ALDOC, LOC115895231, ENSRROG00000043258, MPI, PMM1, ENSRROG00000033728, PMM2, RNF123, GMPPB, ENSRROG00000019923, GMPPA, GMDS, GFUS, FPGT, LOC104676323, FCSK, TIGAR, DLX4